Complex: Predicted complex BACH1-BACH2-MAFB-MAFF and others
Organism: Homo sapiens
Complex Portal accession: CPX-11640

Components:
BACH1 (Transcription regulator protein BACH1, UniProt O14867)
MAFG (Transcription factor MafG, UniProt O15525)
MAFK (Transcription factor MafK, UniProt O60675)
NFE2L1 (Endoplasmic reticulum membrane sensor NFE2L1, UniProt Q14494)
NFE2L2 (Nuclear factor erythroid 2-related factor 2, UniProt Q16236)
BACH2 (Transcription regulator protein BACH2, UniProt Q9BYV9)
MAFF (Transcription factor MafF, UniProt Q9ULX9)
NFE2L3 (Nuclear factor erythroid 2-related factor 3, UniProt Q9Y4A8)
MAFB (Transcription factor MafB, UniProt Q9Y5Q3)

hu.MAP: huMAP3_09866.1
Evidence: machine learning method evidence used in automatic assertion (ECO:0008004)